# Methane metabolism - Levilactobacillus brevis ATCC 367
KEGG pathway lbr00680
Organism: Levilactobacillus brevis ATCC 367 (Prokaryotes > Bacteria > Bacilli > Levilactobacillus)
Derived from the reference map by orthology, which does not show that the pathway is active here.
Class: Metabolism > Energy metabolism

[Reactions]
* Glycine => L-Serine. 5,10-Methylenetetrahydrofolate + Glycine + H2O <=> Tetrahydrofolate + L-Serine (R00945, EC 2.1.2.1). Catalysed by glycine hydroxymethyltransferase: LVIS_1287.
* 2-Phospho-D-glycerate <=> Phosphoenolpyruvate. 2-Phospho-D-glycerate <=> Phosphoenolpyruvate + H2O (R00658, EC 4.2.1.11). Catalysed by enolase 1/2/3: LVIS_0664.
* Acetate <=> Acetyl phosphate. ATP + Acetate <=> ADP + Acetyl phosphate (R00315, EC 2.7.2.1). Catalysed by acetate kinase: LVIS_0129, LVIS_1190, LVIS_1601.
* Acetyl phosphate <=> Acetyl-CoA. Acetyl-CoA + Orthophosphate <=> CoA + Acetyl phosphate (R00230, EC 2.3.1.8). Catalysed by phosphate acetyltransferase: LVIS_0674.
* D-Ribulose 5-phosphate + Formaldehyde <=> D-arabino-Hex-3-ulose 6-phosphate (R05338, EC 4.1.2.43). Catalysed by 3-hexulose-6-phosphate synthase: LVIS_0442.
* D-arabino-Hex-3-ulose 6-phosphate <=> D-Fructose 6-phosphate (R05339, EC 5.3.1.27). Catalysed by 6-phospho-3-hexuloisomerase: LVIS_0443.
* L-Serine => 5,10-Methylenetetrahydromethanopterin. L-Serine + 5,6,7,8-Tetrahydromethanopterin <=> 5,10-Methylenetetrahydromethanopterin + Glycine + H2O (R09099, EC 2.1.2.1). Catalysed by glycine hydroxymethyltransferase: LVIS_1287.
* 2-Phospho-D-glycerate <=> 3-Phospho-D-glycerate (R01518, EC 5.4.2.11). Catalysed by 2,3-bisphosphoglycerate-dependent phosphoglycerate mutase: LVIS_0570, LVIS_2042.
